Organism: Medicago truncatula
Source: PlantRegMap
Method: promoter motif matches that lie in conserved elements or pass the FunTFBS conservation filter

Targets with a functional binding site (FunTFBS) (60):
Medtr4g113505, Medtr3g067780, Medtr5g089780, Medtr2g035450, Medtr3g110530, Medtr5g091210, Medtr4g056140, Medtr2g062250, Medtr1g102430, Medtr5g087260, Medtr2g014020, Medtr6g081745, Medtr1g026960, Medtr5g459350, Medtr6g047880, Medtr7g058370, Medtr1g072580, Medtr4g067160, Medtr6g006375, Medtr3g070090, Medtr3g092360, Medtr7g065990, Medtr2g023830, Medtr7g005920, Medtr3g464500,
Medtr1g089940, Medtr5g089050, Medtr2g005245, Medtr4g125490, Medtr4g123600, Medtr2g042750, Medtr4g130260, Medtr3g074310, Medtr3g108550, Medtr8g040530, Medtr4g129730, Medtr8g099365, Medtr1g081540, Medtr3g449550, Medtr6g015290, Medtr4g011120, Medtr7g034470, Medtr8g040540, Medtr2g017885, Medtr2g029240, Medtr1g081450, Medtr4g024550, Medtr4g123970, Medtr1g109470, Medtr7g005930,
Medtr6g088750, Medtr4g089005, Medtr3g081450, Medtr1g046880, Medtr8g030480, Medtr4g094000, Medtr4g035510, Medtr5g076780, Medtr1g037510, Medtr7g025300

Targets with a motif in a conserved element (367):
Medtr0002s0800, Medtr1g106095, Medtr8g107370, Medtr4g005960, Medtr0515s0020, Medtr8g088780, Medtr3g087830, Medtr5g092540, Medtr8g101950, Medtr0572s0020, Medtr1g019990, Medtr6g080130, Medtr1g035300, Medtr7g115050, Medtr2g039920, Medtr8g100150, Medtr3g109650, Medtr0152s0120, Medtr5g085560, Medtr1g012530, Medtr6g015183, Medtr2g078580, Medtr3g074260, Medtr7g406770, Medtr5g029710,
Medtr4g095530, Medtr3g070310, Medtr8g046940, Medtr3g035650, Medtr2g085025, Medtr3g096290, Medtr8g091915, Medtr8g024350, Medtr3g035635, Medtr3g105710, Medtr2g032090, Medtr7g029115, Medtr4g039740, Medtr0052s0090, Medtr2g014760, Medtr8g086530, Medtr3g093320, Medtr5g039190, Medtr5g031000, Medtr2g093710, Medtr3g116155, Medtr0152s0090, Medtr3g111320, Medtr7g116170, Medtr3g463750,
Medtr4g088835, Medtr7g092350, Medtr3g032405, Medtr7g029625, Medtr2g075520, Medtr1g015920, Medtr8g028010, Medtr8g106740, Medtr4g099410, Medtr8g073100, Medtr8g076700, Medtr3g461510, Medtr8g092030, Medtr2g014440, Medtr4g122770, Medtr2g012450, Medtr1g072070, Medtr1g085190, Medtr6g088585, Medtr2g084475, Medtr8g463810, Medtr6g086525, Medtr3g102940, Medtr2g062860, Medtr4g060480,
Medtr2g103420, Medtr0082s0080, Medtr2g099400, Medtr7g096990, Medtr5g045910, Medtr3g074330, Medtr2g030405, Medtr8g085570, Medtr3g035720, Medtr1g076190, Medtr1g016930, Medtr5g098310, Medtr7g086040, Medtr5g017580, Medtr6g034160, Medtr5g071225, Medtr3g011080, Medtr1g103740, Medtr8g089780, Medtr8g093330, Medtr0055s0110, Medtr2g056070, Medtr0002s0280, Medtr3g078330, Medtr3g023710,
Medtr1g060150, Medtr4g046113, Medtr8g102042, Medtr2g046000, Medtr1g087310, Medtr1g015140, Medtr1g089920, Medtr8g100125, Medtr7g076740, Medtr5g084320, Medtr7g108330, Medtr7g070240, Medtr4g115785, Medtr4g095000, Medtr5g066050, Medtr5g009010, Medtr8g076250, Medtr3g450310, Medtr8g104430, Medtr3g089977, Medtr5g015850, Medtr3g102980, Medtr0055s0050, Medtr3g022670, Medtr8g058580,
Medtr1g083987, Medtr3g116960, Medtr8g062400, Medtr7g093010, Medtr2g080300, Medtr0011s0210, Medtr7g087140, Medtr3g025900, Medtr8g056080, Medtr8g085830, Medtr0578s0010, Medtr4g071285, Medtr1g100777, Medtr2g030170, Medtr8g091515, Medtr7g104610, Medtr5g067730, Medtr0037s0060, Medtr3g023700, Medtr4g063905, Medtr4g065047, Medtr3g466230, Medtr4g415360, Medtr6g059990, Medtr0052s0100,
Medtr2g055760, Medtr2g072810, Medtr4g117010, Medtr0024s0150, Medtr2g093685, Medtr7g012910, Medtr8g095450, Medtr2g005620, Medtr8g014960, Medtr4g121840, Medtr4g088930, Medtr8g091910, Medtr1g073800, Medtr4g071560, Medtr4g024265, Medtr8g080830, Medtr0082s0010, Medtr6g080600, Medtr1g042670, Medtr3g073990, Medtr1g073620, Medtr7g098080, Medtr2g042710, Medtr5g077270, Medtr3g112380,
Medtr4g073015, Medtr1g080640, Medtr4g134400, Medtr7g059520, Medtr2g059680, Medtr8g056070, Medtr1g101400, Medtr7g109350, Medtr3g064090, Medtr1g070520, Medtr1g077240, Medtr4g112970, Medtr4g127890, Medtr4g067050, Medtr7g451260, Medtr4g116380, Medtr7g406760, Medtr0052s0120, Medtr6g038740, Medtr3g040810, Medtr2g034440, Medtr3g053230, Medtr1g090130, Medtr1g075360, Medtr4g119500,
Medtr3g074050, Medtr5g049270, Medtr1g110210, Medtr7g005630, Medtr0002s0540, Medtr7g061140, Medtr5g098315, Medtr7g117540, Medtr8g099180, Medtr8g083100, Medtr1g115580, Medtr1g101910, Medtr2g078020, Medtr7g080530, Medtr1g492640, Medtr7g074930, Medtr8g060850, Medtr3g111520, Medtr2g048580, Medtr1g060130, Medtr6g014880, Medtr3g074340, Medtr1g036280, Medtr1g046490, Medtr3g072190,
Medtr1g022990, Medtr8g012500, Medtr4g059390, Medtr2g070470, Medtr3g098490, Medtr1g087400, Medtr1g008710, Medtr2g009320, Medtr4g127870, Medtr2g096530, Medtr1g012540, Medtr1g050730, Medtr2g021470, Medtr0055s0140, Medtr0052s0070, Medtr8g028215, Medtr3g103380, Medtr4g052350, Medtr7g095370, Medtr3g052790, Medtr4g090600, Medtr7g094060, Medtr6g049450, Medtr4g074260, Medtr6g053210,
Medtr7g113450, Medtr5g061845, Medtr4g118355, Medtr2g049420, Medtr5g044910, Medtr2g050020, Medtr3g463570, Medtr4g057190, Medtr1g032450, Medtr0055s0090, Medtr3g062930, Medtr3g031300, Medtr2g014910, Medtr7g033705, Medtr4g119400, Medtr6g011330, Medtr5g024095, Medtr2g105900, Medtr8g063200, Medtr0002s0360, Medtr5g048010, Medtr4g007470, Medtr7g007900, Medtr6g009455, Medtr1g108340,
Medtr8g024650, Medtr5g023520, Medtr4g105130, Medtr7g070360, Medtr7g076650, Medtr3g113720, Medtr8g026880, Medtr7g077690, Medtr3g023020, Medtr6g009563, Medtr6g082810, Medtr1g080750, Medtr4g112870, Medtr7g077940, Medtr3g056575, Medtr5g023350, Medtr6g079340, Medtr1g080470, Medtr5g012790, Medtr6g012590, Medtr2g006730, Medtr7g081660, Medtr3g052760, Medtr7g112330, Medtr3g116310,
Medtr0052s0080, Medtr0052s0150, Medtr8g020560, Medtr4g047905, Medtr3g063250, Medtr5g058595, Medtr4g113495, Medtr1g033960, Medtr4g123490, Medtr2g014920, Medtr5g068530, Medtr4g057830, Medtr3g005350, Medtr1g035700, Medtr6g037540, Medtr7g098290, Medtr1g062390, Medtr5g070082, Medtr8g089920, Medtr1g034340, Medtr4g074220, Medtr8g442440, Medtr2g025210, Medtr5g083750, Medtr0055s0120,
Medtr5g054560, Medtr1g040155, Medtr5g086360, Medtr4g053430, Medtr1g113060, Medtr0052s0060, Medtr3g108040, Medtr2g093960, Medtr3g096965, Medtr2g060590, Medtr8g088710, Medtr3g110550, Medtr7g117675, Medtr4g100820, Medtr2g060610, Medtr8g075940, Medtr4g097030, Medtr5g017630, Medtr5g091650, Medtr2g102550, Medtr3g092780, Medtr3g110630, Medtr5g081760, Medtr4g032885, Medtr1g082650,
Medtr3g074360, Medtr2g098510, Medtr1g054465, Medtr4g088430, Medtr2g089000, Medtr8g014830, Medtr5g074640, Medtr7g118330, Medtr8g095150, Medtr1g050442, Medtr8g093750, Medtr1g007060, Medtr0224s0030, Medtr4g011150, Medtr1g045820, Medtr1g116470, Medtr5g023320

Regulon: Medtr3g115400 targets
